Mucin type O-glycan biosynthesis - Propithecus coquereli (Coquerel's sifaka)
KEGG pathway pcoq00512
Organism: Propithecus coquereli (Coquerel's sifaka) (Eukaryotes > Animals > Mammals > Primates)
Genes are placed on KEGG's reference pathway by orthology. The organism may not use every step.
Class: Metabolism > Glycan biosynthesis and metabolism

O-glycans are a class of glycans that modify serine or threonine residues of proteins. Biosynthesis of O-glycans starts from the transfer of N-acetylgalactosamine (GalNAc) to serine or threonine. The first GalNAc may be extended with sugars including galactose, N-acetylglucosamine, fucose, or sialic acid, but not mannose, glucose, or xylose. Depending on the sugars added, there are four common O-glycan core structures, cores 1 through 4, and an additional four, cores 5 though 8. Mucins are highly O-glycosylated glycoproteins ubiquitous in mucous secretions on cell surfaces and in body fluids. Mucin O-glycans can be branched, and many sugars or groups of sugars are antigenic. Important modifications of mucin O-glycans include O-acetylation of sialic acid and O-sulfation of galactose and N-acetylglucosamine.

O-glycan biosynthesis, mucin type core (module M00056, complete in this genome):
1) [Protein]-L-serine + UDP-N-acetyl-D-galactosamine => Tn antigen. UDP-N-acetyl-D-galactosamine + [Protein]-L-serine <=> UDP + Tn antigen (R05907, EC 2.4.1.41). Catalysed by polypeptide N-acetylgalactosaminyltransferase: GALNT8 (105805094), GALNT12 (105805372), GALNT17 (105807006), GALNT13 (105807382), GALNT5 (105807391), GALNT7 (105816276), GALNTL6 (105816286), GALNT14 (105816889), GALNT10 (105817485), GALNT6 (105818179), 105818238, 105818769, GALNT3 (105819554), GALNT16 (105819782), GALNT1 (105820151), GALNT9 (105820708), GALNT4 (105820961), GALNT2 (105823162), GALNTL5 (105824596), GALNT11 (105824633), GALNT15 (105825768).
2) Tn antigen => Thomsen-Friedenreich antigen. UDP-D-galactose + Tn antigen <=> UDP + Thomsen-Friedenreich antigen (R05908, EC 2.4.1.122). Catalysed by glycoprotein-N-acetylgalactosamine 3-beta-galactosyltransferase: C1GALT1 (105812891); C1GALT1-specific chaperone 1: C1GALT1C1L (105817966), C1GALT1C1 (105825173).
3) Thomsen-Friedenreich antigen => (Gal)1 (GalNAc)1 (GlcNAc)1 (Ser/Thr)1. UDP-N-acetyl-D-glucosamine + Thomsen-Friedenreich antigen <=> UDP + G00025 (R05912, EC 2.4.1.102). Catalysed by beta-1,3-galactosyl-O-glycosyl-glycoprotein beta-1,6-N-acetylglucosaminyltransferase: GCNT1 (105815490); N-acetylglucosaminyltransferase 3, mucin type: GCNT3 (105821352); beta-1,6-N-acetylglucosaminyltransferase 4: GCNT4 (105826505).
4) From the product of step 1: Tn antigen => (GalNAc)1 (GlcNAc)1 (Ser/Thr)1. UDP-N-acetyl-D-glucosamine + Tn antigen <=> UDP + G00028 (R05909, EC 2.4.1.147). Catalysed by acetylgalactosaminyl-O-glycosyl-glycoprotein beta-1,3-N-acetylglucosaminyltransferase: B3GNT6 (105811432).
5) (GalNAc)1 (GlcNAc)1 (Ser/Thr)1 => (GalNAc)1 (GlcNAc)2 (Ser/Thr)1. UDP-N-acetyl-D-glucosamine + G00028 <=> UDP + G00029 (R05915, EC 2.4.1.148). Catalysed by N-acetylglucosaminyltransferase 3, mucin type: GCNT3.
6) From the product of step 1: Tn antigen => (GalNAc)1 (GlcNAc)1 (Ser/Thr)1. UDP-N-acetyl-D-glucosamine + Tn antigen <=> UDP + G00031 (R05910, EC 2.4.1.102). Catalysed by beta-1,3-galactosyl-O-glycosyl-glycoprotein beta-1,6-N-acetylglucosaminyltransferase: GCNT1.

Further reactions:
* Tn antigen => Sialyl-Tn antigen. CMP-N-acetylneuraminate + Tn antigen <=> CMP + Sialyl-Tn antigen (R05911, EC 2.4.3.3). Catalysed by alpha-N-acetylgalactosaminide alpha-2,6-sialyltransferase (sialyltransferase 7A): ST6GALNAC1 (105824732).
* Thomsen-Friedenreich antigen => Sialyl T antigen. CMP-N-acetylneuraminate + Thomsen-Friedenreich antigen <=> CMP + Sialyl T antigen (R05913, EC 2.4.3.4). Catalysed by beta-galactoside alpha-2,3-sialyltransferase (sialyltransferase 4A): ST3GAL1 (105813436); beta-galactoside alpha-2,3-sialyltransferase (sialyltransferase 4B): ST3GAL2 (105808004).
* Sialyl T antigen => (Gal)1 (GalNAc)1 (Neu5Ac)2 (Ser/Thr)1. CMP-N-acetylneuraminate + Sialyl T antigen <=> CMP + G00027 (R05914, EC 2.4.3.3, 2.4.3.7). Catalysed by N-acetylgalactosaminide alpha-2,6-sialyltransferase (sialyltransferase 7C): ST6GALNAC3 (105823814); N-acetylgalactosaminide alpha-2,6-sialyltransferase (sialyltransferase 7D): ST6GALNAC4 (105806599); alpha-N-acetylgalactosaminide alpha-2,6-sialyltransferase (sialyltransferase 7A): ST6GALNAC1; alpha-N-acetylgalactosaminide alpha-2,6-sialyltransferase (sialyltransferase 7B): ST6GALNAC2 (105824723).
* Thomsen-Friedenreich antigen => (Gal)1 (GalNAc)1 (Neu5Ac)1 (Ser/Thr)1. CMP-N-acetylneuraminate + Thomsen-Friedenreich antigen <=> CMP + G10794 (R12704, EC 2.4.3.3). Catalysed by alpha-N-acetylgalactosaminide alpha-2,6-sialyltransferase (sialyltransferase 7A): ST6GALNAC1; alpha-N-acetylgalactosaminide alpha-2,6-sialyltransferase (sialyltransferase 7B): ST6GALNAC2.
* Thomsen-Friedenreich antigen => (Gal)1 (GalNAc)1 (GlcNAc)1 (Ser/Thr)1. UDP-N-acetyl-D-glucosamine + Thomsen-Friedenreich antigen <=> UDP + G13153 (R12705). Catalysed by beta-1,3-N-acetylglucosaminyltransferase 3: B3GNT3 (105818103).
* (GalNAc)1 (GlcNAc)1 (Ser/Thr)1 => (Gal)1 (GalNAc)1 (GlcNAc)1 (Ser/Thr)1. UDP-D-galactose + G00031 <=> UDP + G00032 (R07628, EC 2.4.1.-). Catalysed by beta-1,4-galactosyltransferase 5: B4GALT5 (105818615).

Modules complete in this genome:
* O-glycan biosynthesis, mucin type core (M00056)
